AMP biosynthesis via de novo pathway in Chryseobacterium koreense CCUG 49689

Class: Purine metabolism. Proteins placed by automatic annotation (unreviewed entries).

Sub-pathway: AMP from IMP
Step 1 of 2: adenylosuccinate synthase (EC 6.3.4.4). Genes: purA (ACM44_10860, A0A0J7LNK5)
  IMP + L-aspartate + GTP = N(6)-(1,2-dicarboxyethyl)-AMP + GDP + phosphate + 2 H(+) [RHEA:15753]
Step 2 of 2: adenylosuccinate lyase (EC 4.3.2.2). Genes: ACM44_04320 (A0A0J7J1D3)
  (2S)-2-[5-amino-1-(5-phospho-beta-D-ribosyl)imidazole-4-carboxamido]succinate = 5-amino-1-(5-phospho-beta-D-ribosyl)imidazole-4-carboxamide + fumarate [RHEA:23920]
  N(6)-(1,2-dicarboxyethyl)-AMP = fumarate + AMP [RHEA:16853]
